Protoheme biosynthesis in Cellulomonas xylanilytica

Class: Porphyrin-containing compound metabolism. Proteins placed by automatic annotation (unreviewed entries).

Member: coproporphyrin ferrochelatase (EC 4.99.1.9). Genes: hemH (CXY01_22190, A0A510V494)
  Fe-coproporphyrin III + 2 H(+) = coproporphyrin III + Fe(2+) [RHEA:49572]
